D-tagatose 6-phosphate degradation in Chania multitudinisentens RB-25

Class: Carbohydrate metabolism. Proteins placed by automatic annotation (unreviewed entries).

Other members. Genes: kbaY (Z042_09440, W0L7M4), kbaY (Z042_10810, W0L8K7), Z042_10770 (W0LCD0)
